# Pseudomonas frederiksbergensis ERDD5:01

Carbohydrate-active enzymes of this genome, by CAZy family (locus or protein name [GenBank protein]).
Taxonomy ID: 104087
Lineage: cellular organisms; Bacteria; Pseudomonadati; Pseudomonadota; Gammaproteobacteria; Pseudomonadales; Pseudomonadaceae; Pseudomonas
Glycoside Hydrolases (GH) in 32 proteins; GlycosylTransferases (GT) in 52 proteins; Carbohydrate Esterases (CE) in 4 proteins; Auxiliary Activitys (AA) in 1 proteins; Carbohydrate-Binding Modules (CBM) in 7 proteins

GH3 (2): BLL42_04345 [APC14982.1]; BLL42_07360 [APC15551.1]
GH8 (1): BLL42_25495 [APC18894.1]
GH13 (3): BLL42_00820 [APC14349.1]; BLL42_25415 [APC18879.1]; BLL42_25410 [APC18878.1]
GH17 (1): BLL42_05895 [APC15274.1]
GH17+GT2 (1): BLL42_08225 [APC15720.1]
GH19 (2): BLL42_07900 [APC15656.1]; BLL42_04015 [APC14921.1]
GH23 (4): BLL42_08575 [APC15782.1]; BLL42_11410 [APC16305.1]; BLL42_04410 [APC14995.1]; BLL42_22020 [APC18268.1]
GH23+CBM50+CBM50 (1): BLL42_01120 [APC14408.1]
GH50 (1): BLL42_07650 [APC15608.1]
GH73 (1): BLL42_06345 [APC19198.1]
GH77 (1): BLL42_00815 [APC14348.1]
GH102 (1): BLL42_16150 [APC17197.1]
GH103 (2): BLL42_10585 [APC16152.1]; BLL42_10620 [APC16159.1]
GH171 (1): BLL42_22955 [APC19325.1]
GH186 (1): BLL42_11995 [APC16416.1]
GHnc (5): BLL42_12950 [APC16591.1]; BLL42_25230 [APC18845.1]; BLL42_26935 [APC19380.1]; BLL42_05330 [APC15169.1]; BLL42_10615 [APC16158.1]
GT2 (11): BLL42_00460 [APC14285.1]; BLL42_11990 [APC16415.1]; BLL42_03285 [APC14796.1]; BLL42_27485 [APC19480.1]; BLL42_06290 [APC15352.1]; BLL42_03280 [APC14795.1]; BLL42_11700 [APC16360.1]; BLL42_19130 [APC17741.1]; BLL42_25485 (BcsA) [APC18892.1]; BLL42_07985 [APC15672.1]; BLL42_12965 [APC16594.1]
GT2+GT2 (1): BLL42_06330 [APC15360.1]
GT4 (17): BLL42_03270 [APC14793.1]; BLL42_11530 [APC16326.1]; BLL42_13925 [APC16774.1]; BLL42_13935 [APC16776.1]; BLL42_03395 [APC14814.1]; BLL42_13970 [APC16783.1]; BLL42_28200 [APC19596.1]; BLL42_21870 [APC18243.1]; BLL42_11265 [APC16277.1]; BLL42_11245 [APC16274.1]; BLL42_28185 (fragment) [APC19593.1]; BLL42_13965 [APC16782.1]; BLL42_08990 [APC15863.1]; BLL42_21895 [APC18247.1]; BLL42_13930 [APC16775.1]; BLL42_28180 [APC19592.1]; BLL42_03400 [APC14815.1]
GT5 (1): BLL42_00805 [APC14346.1]
GT9 (2): BLL42_11540 [APC16328.1]; BLL42_11535 [APC16327.1]
GT19 (1): BLL42_08115 [APC15698.1]
GT28 (1): BLL42_18460 [APC17614.1]
GT30 (1): BLL42_11185 [APC16262.1]
GT35 (1): BLL42_12110 [APC16438.1]
GT51 (4): BLL42_15585 [APC17091.1]; BLL42_10060 [APC19221.1]; BLL42_11835 [APC16385.1]; BLL42_17725 [APC17486.1]
GT73 (1): BLL42_16355 [APC17236.1]
GT83 (2): BLL42_00430 [APC14279.1]; BLL42_00475 [APC14288.1]
GT104 (1): BLL42_22120 [APC18288.1]
GT119 (2): BLL42_18455 [APC17613.1]; BLL42_10625 [APC16160.1]
GT121 (2): BLL42_11235 [APC16272.1]; BLL42_03275 [APC14794.1]
GTnc (3): BLL42_11250 [APC16275.1]; BLL42_26080 [APC19001.1]; BLL42_06270 [APC15348.1]
CE4 (1): BLL42_21205 [APC18119.1]
CE4+GH153 (1): BLL42_12970 (PgaB) [APC16595.1]
CE9 (1): BLL42_08545 [APC15776.1]
CE11 (1): BLL42_18490 [APC17620.1]
AA10 (1): BLL42_02585 [APC14669.1]
CBM48+GH13 (3): BLL42_25420 [APC18880.1]; BLL42_00810 [APC14347.1]; BLL42_00830 [APC14351.1]
CBM50 (3): BLL42_13680 [APC16726.1]; BLL42_08030 [APC15681.1]; BLL42_11055 [APC16237.1]